DNA replication in Brevinema andersonii

Class: Genetic information processing. Proteins placed by automatic annotation (unreviewed entries).

Member: ribonucleoside-diphosphate reductase (EC 1.17.4.1). Genes: SAMN02745150_01205 (A0A1I1EPL9), SAMN02745150_01204 (A0A1I1EPN0)
  a 2'-deoxyribonucleoside 5'-diphosphate + [thioredoxin]-disulfide + H2O = a ribonucleoside 5'-diphosphate + [thioredoxin]-dithiol [RHEA:23252]
